Clusters of the STRING functional association network
Organism: Shewanella xiamenensis

Mixed, incl. Spermidine transport, and Pentapeptide repeat: ODR83671.1, ODR83831.1, ODR83672.1, ODR83673.1, ODR83675.1, ODR83676.1
Mixed, incl. Recombinase, conserved site, and Tn3 transposase DDE domain: ODR84945.1, ODR85224.1, ODR87916.1, ODR85225.1, ODR85226.1, ODR85227.1, ODR85228.1, ODR87917.1, ODR87148.1, ODR87149.1, ODR87151.1, ODR83642.1, ODR83643.1, ODR83644.1, ODR83645.1, ODR83646.1, ODR83647.1, ODR83648.1, ODR83654.1, ODR83655.1, ODR83725.1, ODR83761.1, ODR83765.1, ODR83766.1
Mixed, incl. Recombinase, conserved site, and Tn3 transposase DDE domain: ODR84945.1, ODR87148.1, ODR87149.1, ODR87151.1, ODR83642.1, ODR83643.1, ODR83644.1, ODR83645.1, ODR83646.1, ODR83647.1, ODR83648.1, ODR83654.1, ODR83655.1, ODR83725.1, ODR83761.1, ODR83765.1, ODR83766.1
Resolvase, N terminal domain, and DDE transposase sub-family: ODR84945.1, ODR87148.1, ODR87149.1, ODR87151.1, ODR83654.1, ODR83655.1, ODR83725.1, ODR83761.1, ODR83765.1, ODR83766.1
DDE transposase sub-family, and Resolvase, HTH domain: ODR87148.1, ODR87149.1, ODR87151.1, ODR83654.1, ODR83655.1
Mixed, incl. Resolvase, HTH domain, and Integrase, integron-type: ODR83642.1, ODR83643.1, ODR83644.1, ODR83645.1, ODR83646.1, ODR83647.1, ODR83648.1
Mixed, incl. L-threonylcarbamoyladenylate synthase, and ABC transporters: ODR85225.1, ODR85226.1, ODR85227.1, ODR85228.1, ODR87917.1
Mixed, incl. HNH nucleases, and Sugar transport: ODR86767.1, ODR86768.1, ODR86770.1, ODR86889.1, ODR86890.1, ODR87425.1
Mostly uncharacterized, incl. Uracil-DNA glycosylase-like, and Polysaccharide binding: ODR84590.1, ODR84591.1, ODR84592.1, ODR84625.1, ODR85276.1, ODR85344.1, ODR85345.1, ODR85346.1, ODR85347.1, ODR85349.1, ODR85529.1, ODR85586.1, ODR85605.1, ODR85606.1, ODR85607.1, ODR85610.1, ODR85669.1, ODR86673.1, ODR86674.1, ODR86811.1, ODR87240.1, ODR87241.1, ODR87544.1
Mostly uncharacterized, incl. Polysaccharide binding, and CNNM, transmembrane domain: ODR84625.1, ODR85344.1, ODR85349.1, ODR85529.1, ODR85586.1, ODR85605.1, ODR85606.1, ODR85607.1, ODR85610.1, ODR87240.1, ODR87241.1, ODR87544.1
Polysaccharide binding, and Signal: ODR84625.1, ODR85344.1, ODR85349.1, ODR85529.1, ODR87544.1
Mixed, incl. Pyrimidine nucleoside triphosphate metabolic process, and Oxidoreductase activity, acting on CH or CH2 groups, disulfide as acceptor: pyrG, ODR84119.1, slmA, dut, ODR85664.1, ndk, cmk, ODR87212.1, ODR87213.1, ODR87214.1, tmk, mltG, ODR87452.1, dcd, ODR87587.1, ODR87588.1, tdk
Pyrimidine nucleoside triphosphate metabolic process, and Oxidoreductase activity, acting on CH or CH2 groups, disulfide as acceptor: pyrG, ODR84119.1, ndk, cmk, ODR87212.1, ODR87213.1, ODR87214.1, dcd, ODR87587.1, ODR87588.1
Mixed, incl. Uracil-DNA glycosylase-like, and Small Multidrug Resistance protein: ODR84590.1, ODR84591.1, ODR84592.1, ODR85276.1, ODR86673.1, ODR86674.1, ODR86811.1
Mixed, incl. Magnesium ion transport, and Positive regulation of ATP-dependent activity: ODR87841.1, ODR84197.1, ODR87365.1, ODR87367.1, ODR87368.1, ODR87369.1, ODR87370.1, ODR87371.1, ODR87372.1, ODR87608.1, ODR87609.1, ODR87610.1, ODR87611.1, ODR87612.1
Mixed, incl. [protein-PII] uridylyltransferase activity, and Positive regulation of ATP-dependent activity: ODR87608.1, ODR87609.1, ODR87610.1, ODR87611.1, ODR87612.1
Ribonucleoside-diphosphate reductase complex, and GTP metabolic process: ndk, cmk, ODR87212.1, ODR87213.1, ODR87214.1
Mixed, incl. Helicase HerA, central domain: ODR87367.1, ODR87368.1, ODR87369.1, ODR87370.1, ODR87371.1
Mixed, incl. X-Pro dipeptidyl-peptidase (S15 family), and Helix-turn-helix XRE-family like proteins: ODR87891.1, ODR84852.1, ODR84853.1, ODR84854.1, ODR85918.1
Mostly uncharacterized, incl. RNA-directed DNA polymerase activity, and Viral process: ODR84392.1, ODR84746.1, ODR84987.1, ODR84988.1, ODR84989.1, ODR87944.1, ODR85653.1, ODR87945.1, ODR85654.1, ODR85655.1, ODR85731.1, ODR85825.1, ODR86110.1, ODR86699.1, ODR86700.1, ODR86701.1, ODR86702.1, ODR86703.1, ODR86704.1, ODR86705.1, ODR86706.1, ODR88005.1, ODR86707.1, ODR86708.1, ODR86709.1, ODR86710.1, ODR86711.1, ODR86712.1, ODR86713.1, ODR86714.1, ODR86715.1, ODR86716.1, ODR86717.1, ODR86718.1, ODR86719.1, ODR86720.1, ODR86721.1, ODR86722.1, ODR86723.1, ODR86724.1, ODR86725.1, ODR86726.1, ODR86727.1, ODR86728.1, ODR86729.1, ODR86730.1, ODR86731.1, ODR86732.1, ODR86733.1, ODR88006.1, ODR88007.1, ODR87301.1, ODR87426.1
Mostly uncharacterized, incl. Protein of unknown function (DUF2489), and Viral process: ODR87944.1, ODR85653.1, ODR87945.1, ODR85654.1, ODR85655.1, ODR86702.1, ODR86703.1, ODR86704.1, ODR86705.1, ODR86706.1, ODR88005.1, ODR86707.1, ODR86708.1, ODR86709.1, ODR86710.1, ODR86711.1, ODR86712.1, ODR86713.1, ODR86714.1, ODR86715.1, ODR86716.1, ODR86717.1, ODR86718.1, ODR86719.1, ODR86720.1, ODR86721.1, ODR86722.1, ODR86723.1, ODR86724.1, ODR86725.1, ODR86726.1, ODR86727.1, ODR86728.1, ODR86729.1, ODR86730.1, ODR86731.1, ODR86732.1, ODR86733.1, ODR88006.1, ODR88007.1
Mostly uncharacterized, incl. Viral process, and Helix-turn-helix XRE-family like proteins: ODR86702.1, ODR86703.1, ODR86704.1, ODR86705.1, ODR86706.1, ODR88005.1, ODR86707.1, ODR86708.1, ODR86709.1, ODR86710.1, ODR86711.1, ODR86712.1, ODR86713.1, ODR86714.1, ODR86715.1, ODR86716.1, ODR86717.1, ODR86718.1, ODR86719.1, ODR86720.1, ODR86721.1, ODR86722.1, ODR86723.1, ODR86724.1, ODR86725.1, ODR86726.1, ODR86727.1, ODR86728.1, ODR86729.1, ODR86730.1, ODR86731.1, ODR86732.1, ODR86733.1, ODR88006.1, ODR88007.1
Mostly uncharacterized, incl. Viral process, and Homeobox-like domain superfamily: ODR86702.1, ODR86703.1, ODR86704.1, ODR86705.1, ODR86706.1, ODR88005.1, ODR86707.1, ODR86708.1, ODR86709.1, ODR86710.1, ODR86721.1, ODR86722.1, ODR86723.1, ODR86724.1, ODR86725.1, ODR86726.1, ODR86727.1, ODR86728.1, ODR86729.1, ODR86730.1, ODR86731.1, ODR86732.1, ODR86733.1, ODR88006.1, ODR88007.1
Mostly uncharacterized, incl. Homeobox-like domain superfamily, and Zinc ion binding: ODR86721.1, ODR86722.1, ODR86723.1, ODR86724.1, ODR86725.1, ODR86726.1, ODR86727.1, ODR86728.1, ODR86729.1, ODR86730.1, ODR86731.1, ODR86732.1, ODR86733.1, ODR88006.1, ODR88007.1
Mostly uncharacterized, incl. Cationic antimicrobial peptide (CAMP) resistance: ODR86729.1, ODR86730.1, ODR86731.1, ODR86732.1, ODR86733.1, ODR88006.1, ODR88007.1
Mixed, incl. Zinc ion binding, and AAA+ ATPase domain: ODR86721.1, ODR86722.1, ODR86723.1, ODR86724.1, ODR86725.1, ODR86726.1, ODR86727.1
Mostly uncharacterized, incl. Viral process: ODR86702.1, ODR86703.1, ODR86704.1, ODR86705.1, ODR86706.1, ODR88005.1, ODR86707.1, ODR86708.1, ODR86709.1, ODR86710.1
Mixed, incl. Viral process: ODR86702.1, ODR86703.1, ODR86704.1, ODR86705.1, ODR86706.1
Uncharacterized: ODR88005.1, ODR86707.1, ODR86708.1, ODR86709.1, ODR86710.1
Mixed, incl. Helix-turn-helix XRE-family like proteins, and Monobactam biosynthesis: ODR86711.1, ODR86712.1, ODR86713.1, ODR86714.1, ODR86715.1, ODR86716.1, ODR86717.1, ODR86718.1, ODR86719.1, ODR86720.1
Mixed, incl. Helix-turn-helix XRE-family like proteins, and Monobactam biosynthesis: ODR86716.1, ODR86717.1, ODR86718.1, ODR86719.1, ODR86720.1
Mixed, incl. Proteolysis: ODR86711.1, ODR86712.1, ODR86713.1, ODR86714.1, ODR86715.1
Mixed, incl. Protein of unknown function (DUF2489), and Glyoxalase/Bleomycin resistance protein/Dioxygenase superfamily: ODR87944.1, ODR85653.1, ODR87945.1, ODR85654.1, ODR85655.1
RNA-directed DNA polymerase activity, and Nitrogen metabolism: ODR84392.1, ODR84746.1, ODR84987.1, ODR84988.1, ODR84989.1, ODR85731.1, ODR85825.1, ODR86110.1, ODR87301.1, ODR87426.1
RNA-directed DNA polymerase activity, and Nitrogen metabolism: ODR84746.1, ODR84987.1, ODR84988.1, ODR84989.1, ODR87301.1
Mixed, incl. Histidine metabolism, and WYL domain: ODR83851.1, ODR84304.1, ODR84305.1, ODR84374.1, ODR84420.1, ODR84421.1, ODR84422.1, ODR84423.1, ODR84424.1, ODR84425.1, ODR84426.1, ODR84649.1, ODR84837.1, ODR85162.1, ODR85163.1, ODR85164.1, ODR85165.1, rlmJ, rsmJ, ODR85424.1, ODR85425.1, ODR85809.1, ODR86440.1, ODR87077.1, ODR87078.1, ODR87079.1, ODR87422.1, ODR87423.1, ODR87811.1, ODR87812.1, ODR87813.1, ODR87814.1, ODR87815.1
Mixed, incl. Histidine metabolism, and WYL domain: ODR83851.1, ODR84304.1, ODR84305.1, ODR84374.1, ODR84649.1, ODR84837.1, ODR85162.1, ODR85163.1, ODR85164.1, ODR85165.1, rlmJ, rsmJ, ODR85424.1, ODR85425.1, ODR85809.1, ODR86440.1, ODR87077.1, ODR87078.1, ODR87079.1, ODR87422.1, ODR87423.1, ODR87811.1, ODR87812.1, ODR87813.1, ODR87814.1, ODR87815.1
Mixed, incl. WYL domain, and Uracil DNA N-glycosylase activity: ODR84304.1, ODR84305.1, ODR85162.1, ODR85163.1, ODR85164.1, ODR85165.1, ODR85424.1, ODR85425.1, ODR87077.1, ODR87078.1, ODR87079.1, ODR87811.1, ODR87812.1, ODR87813.1, ODR87814.1, ODR87815.1
Mixed, incl. WYL domain: ODR84304.1, ODR84305.1, ODR85424.1, ODR85425.1, ODR87077.1, ODR87078.1, ODR87079.1
Mixed, incl. Uracil DNA N-glycosylase activity, and WYL domain: ODR87811.1, ODR87812.1, ODR87813.1, ODR87814.1, ODR87815.1
